A KEGG organism pathway
Organism: Rickettsia slovaca D-CWPP (Prokaryotes > Bacteria > Alphaproteobacteria > Rickettsia)
Derived from the reference map by orthology, which does not show that the pathway is active here.

## Reaction sequence 1
1. UDP => dUDP. dUDP + Thioredoxin disulfide + H2O <=> Thioredoxin + UDP (R02018, EC 1.17.4.1). Catalysed by ribonucleoside-diphosphate reductase alpha chain: MC3_03650; ribonucleoside-diphosphate reductase beta chain: nrdF (MC3_03670).
2. dUDP <=> dUTP. ATP + dUDP <=> ADP + dUTP (R02331, EC 2.7.4.6). Catalysed by nucleoside-diphosphate kinase: ndk (MC3_00510).
3. dUTP => dUMP. dUTP + H2O <=> dUMP + Diphosphate (R02100, EC 3.6.1.23). Catalysed by dUTP diphosphatase: dut (MC3_03105).
4. dUMP => dTMP. 5,10-Methylenetetrahydrofolate + dUMP + NADPH + H+ <=> Tetrahydrofolate + dTMP + NADP+ (R06613, EC 2.1.1.148). Catalysed by thymidylate synthase (FAD): thyX (MC3_02320).
5. dTMP => dTDP. ATP + dTMP <=> ADP + dTDP (R02094, EC 2.7.4.9). Catalysed by dTMP kinase: tmk (MC3_05875).
6. dTDP <=> dTTP. ATP + dTDP <=> ADP + dTTP (R02093, EC 2.7.4.6). Catalysed by nucleoside-diphosphate kinase: ndk.

## Reaction sequence 2
1. UMP <=> UDP. ATP + UMP <=> ADP + UDP (R00158, EC 2.7.4.22). Catalysed by uridylate kinase: pyrH (MC3_01135).
2. UDP <=> UTP. ATP + UDP <=> ADP + UTP (R00156, EC 2.7.4.6). Catalysed by nucleoside-diphosphate kinase: ndk.
3. UTP => CTP. ATP + UTP + Ammonia <=> ADP + Orthophosphate + CTP (R00571, EC 6.3.4.2). Catalysed by CTP synthase: pyrG (MC3_02990). Alternatively: ATP + UTP + L-Glutamine + H2O <=> ADP + Orthophosphate + CTP + L-Glutamate (R00573, EC 6.3.4.2). Catalysed by CTP synthase: pyrG.
4. CTP <=> CDP. ATP + CDP <=> ADP + CTP (R00570, EC 2.7.4.6). Catalysed by nucleoside-diphosphate kinase: ndk.

## Reaction sequence 3
1. ADP => dADP. dADP + Thioredoxin disulfide + H2O <=> Thioredoxin + ADP (R02017, EC 1.17.4.1). Catalysed by ribonucleoside-diphosphate reductase alpha chain: MC3_03650; ribonucleoside-diphosphate reductase beta chain: nrdF.
2. dADP => dATP. ATP + dADP <=> ADP + dATP (R01137, EC 2.7.4.6). Catalysed by nucleoside-diphosphate kinase: ndk.
3. New starting compound: GDP => dGDP. dGDP + Thioredoxin disulfide + H2O <=> GDP + Thioredoxin (R02019, EC 1.17.4.1). Catalysed by ribonucleoside-diphosphate reductase alpha chain: MC3_03650; ribonucleoside-diphosphate reductase beta chain: nrdF.
4. dGDP => dGTP. ATP + dGDP <=> ADP + dGTP (R01857, EC 2.7.4.6). Catalysed by nucleoside-diphosphate kinase: ndk.
5. New starting compound: CDP => dCDP. dCDP + Thioredoxin disulfide + H2O <=> Thioredoxin + CDP (R02024, EC 1.17.4.1). Catalysed by ribonucleoside-diphosphate reductase alpha chain: MC3_03650; ribonucleoside-diphosphate reductase beta chain: nrdF.
6. dCDP <=> dCTP. ATP + dCDP <=> ADP + dCTP (R02326, EC 2.7.4.6). Catalysed by nucleoside-diphosphate kinase: ndk.
7. New starting compound: UDP => dUDP. Reaction R02018 (MC3_03650, nrdF), as in step 1 of reaction sequence 1.
8. dUDP <=> dUTP. Reaction R02331 (ndk), as in step 2 of reaction sequence 1.

## Further reactions
* dUMP => dUDP. ATP + dUMP <=> ADP + dUDP (R02098, EC 2.7.4.9). Catalysed by dTMP kinase: tmk.
* dTTP => dTMP. dTTP + H2O <=> dTMP + Diphosphate (R11323, EC 3.6.1.-). Catalysed by nucleoside triphosphate pyrophosphatase: MC3_07035.
* UTP => UMP. UTP + H2O <=> UMP + Diphosphate (R00662, EC 3.6.1.-). Catalysed by nucleoside triphosphate pyrophosphatase: MC3_07035.
* CTP => CMP. CTP + H2O <=> CMP + Diphosphate (R00515, EC 3.6.1.-). Catalysed by nucleoside triphosphate pyrophosphatase: MC3_07035.
* CMP <=> CDP. ATP + CMP <=> ADP + CDP (R00512, EC 2.7.4.25). Catalysed by CMP/dCMP kinase: cmk (MC3_03995).
* dCMP <=> dCDP. ATP + dCMP <=> ADP + dCDP (R01665, EC 2.7.4.25). Catalysed by CMP/dCMP kinase: cmk.
* 2'-Deoxy-5-hydroxymethylcytidine-5'-diphosphate => 2'-Deoxy-5-hydroxymethylcytidine-5'-triphosphate. 2'-Deoxy-5-hydroxymethylcytidine-5'-diphosphate + ATP <=> 2'-Deoxy-5-hydroxymethylcytidine-5'-triphosphate + ADP (R00139, EC 2.7.4.6). Catalysed by nucleoside-diphosphate kinase: ndk.
* dCTP => dUTP. dCTP + H2O <=> dUTP + Ammonia (R02325, EC 3.5.4.13). Catalysed by dCTP deaminase: dcd (MC3_00610).

The pathway described above: Pyrimidine metabolism - Rickettsia slovaca D-CWPP
KEGG pathway rsw00240
Class: Metabolism > Nucleotide metabolism

## Modules complete in this genome
* Pyrimidine ribonucleotide biosynthesis, UMP => UDP/UTP,CDP/CTP (M00052)
* Deoxyribonucleotide biosynthesis, ADP/GDP/CDP/UDP => dATP/dGTP/dCTP/dUTP (M00053)
* Pyrimidine deoxyribonucleotide biosynthesis, UDP => dTTP (M00938)
